Organism: Xylophilus rhododendri. Proteins placed by automatic annotation (unreviewed entries).

Member: alpha,alpha-trehalose-phosphate synthase (UDP-forming) (EC 2.4.1.15). Genes: otsA (GT347_17110, A0A857J909)
  D-glucose 6-phosphate + UDP-alpha-D-glucose = alpha,alpha-trehalose 6-phosphate + UDP + H(+) [RHEA:18889]
Member: trehalose-phosphatase (EC 3.1.3.12). Genes: otsB (GT347_17125, A0A857J962)
  alpha,alpha-trehalose 6-phosphate + H2O = alpha,alpha-trehalose + phosphate [RHEA:23420]
Other members. Genes: treZ (GT347_04785, A0A857J1A7)

Pathway: trehalose biosynthesis (glycan biosynthesis) in Xylophilus rhododendri.
